Organism: Burkholderia cepacia GG4
Category: Metabolic
Propagated by homology from PW002049

Summary
Fructosamines are compounds that result from glycation reactions between a sugar and a primary amine, followed by isomerization via the Amadori rearrangement. In fructoselysine degradation, fructoselysine firstly converts to 1-[(5-Amino-5-carboxypentyl)amino]-1-deoxyfructose by protein frlC, and then 1-[(5-Amino-5-carboxypentyl)amino]-1-deoxyfructose is transformed to fructoselysine-6-phosphate by fructoselysine kinase which is powered by ATP. Fructoselysine-6-phosphate finally degrades to β-D-Glucose 6-phosphate and L-lysine by fructoselysine 6-phosphate deglycase.

Proteins
Xylose isomerase; Ribokinase; Glutamine--fructose-6-phosphate aminotransferase [isomerizing]

Genes in the diagram
GEM_2009, rbsK, glmS

Compounds and other labels in the diagram
1-[(5-Amino-5-carboxypentyl)amino]-1-deoxyfructose; Adenosine diphosphate; Adenosine triphosphate; Fructoselysine; Fructoselysine-6-phosphate; Hydrogen Ion; L-Lysine; Protein; Water; β-D-Glucose 6-phosphate

Pathway: Fructoselysine and Psicoselysine Degradation (PW686147)